Target: CEP72
Organism: Homo sapiens
Evidence: text mining, prediction, high-throughput screens or automatic expansion of pathway diagrams; not curated as such by hand
Identifier: Q9P209
Protein name: Centrosomal protein of 72 kDa

Text-mined or predicted regulation:
1. ESR1 (Estrogen receptor) regulates transcription of CEP72 [HTRIdb, PAZAR, DoRothEA confidence D; PMID 18414489]
2. Transcription factors without a cited paper, each regulates transcription of CEP72: CEBPA, CTCF, E2F4, FOS, FOXA1, GATA2, HNF4A, MITF, SOX2, TFAP2C [PAZAR, DoRothEA confidence D]; FOXK2, MBD2, SREBF2, THAP1, ZNF592 [ReMap, DoRothEA confidence D]